Citrate cycle (TCA cycle) - Pelecanus crispus (Dalmatian pelican)
KEGG pathway pcri00020
Organism: Pelecanus crispus (Dalmatian pelican) (Eukaryotes > Animals > Birds > other Neoaves)
Genes are placed on KEGG's reference pathway by orthology. The organism may not use every step.
Class: Metabolism > Carbohydrate metabolism

Citrate cycle, second carbon oxidation, 2-oxoglutarate => oxaloacetate (module M00011, complete in this genome):
1. 2-Oxoglutarate + Enzyme N6-(lipoyl)lysine => [Dihydrolipoyllysine-residue succinyltransferase] S-succinyldihydrolipoyllysine. 2-Oxoglutarate + Thiamin diphosphate <=> 3-Carboxy-1-hydroxypropyl-ThPP + CO2 (R00621, EC 1.2.4.2). Catalysed by 2-oxoglutarate dehydrogenase E1 component: OGDH (104025204). Then: 3-Carboxy-1-hydroxypropyl-ThPP + Enzyme N6-(lipoyl)lysine <=> [Dihydrolipoyllysine-residue succinyltransferase] S-succinyldihydrolipoyllysine + Thiamin diphosphate (R03316, EC 1.2.4.2). Catalysed by 2-oxoglutarate dehydrogenase E1 component: OGDH. Alternatively: 2-Oxoglutarate + Enzyme N6-(lipoyl)lysine <=> [Dihydrolipoyllysine-residue succinyltransferase] S-succinyldihydrolipoyllysine + CO2 (R01700, EC 1.2.4.2). Catalysed by 2-oxoglutarate dehydrogenase E1 component: OGDH.
2. [Dihydrolipoyllysine-residue succinyltransferase] S-succinyldihydrolipoyllysine <=> Succinyl-CoA + Enzyme N6-(dihydrolipoyl)lysine. Succinyl-CoA + Enzyme N6-(dihydrolipoyl)lysine <=> CoA + [Dihydrolipoyllysine-residue succinyltransferase] S-succinyldihydrolipoyllysine (R02570, EC 2.3.1.61). Catalysed by 2-oxoglutarate dehydrogenase E2 component (dihydrolipoamide succinyltransferase): DLST (104033266).
3. Enzyme N6-(dihydrolipoyl)lysine <=> Enzyme N6-(lipoyl)lysine. Enzyme N6-(dihydrolipoyl)lysine + NAD+ <=> Enzyme N6-(lipoyl)lysine + NADH + H+ (R07618, EC 1.8.1.4). Catalysed by dihydrolipoyl dehydrogenase: DLD (104029250).
4. Succinyl-CoA <=> Succinate. GTP + Succinate + CoA <=> GDP + Orthophosphate + Succinyl-CoA (R00432, EC 6.2.1.4). Catalysed by succinyl-CoA synthetase alpha subunit: SUCLG1 (104027804); succinyl-CoA synthetase beta subunit: SUCLG2 (104027952), SUCLA2 (104031395). Alternatively: ITP + Succinate + CoA <=> IDP + Orthophosphate + Succinyl-CoA (R00727, EC 6.2.1.4). Catalysed by succinyl-CoA synthetase alpha subunit: SUCLG1; succinyl-CoA synthetase beta subunit: SUCLG2, SUCLA2.
5. Succinate <=> Fumarate. Quinone + Succinate <=> Hydroquinone + Fumarate (R02164, EC 1.3.5.1). Catalysed by succinate dehydrogenase (ubiquinone) flavoprotein subunit: SDHA (104034301); succinate dehydrogenase (ubiquinone) iron-sulfur subunit: SDHB (104025070); succinate dehydrogenase (ubiquinone) cytochrome b560 subunit: SDHC (104034504); succinate dehydrogenase (ubiquinone) membrane anchor subunit: SDHD (104026470).
6. Fumarate <=> (S)-Malate. (S)-Malate <=> Fumarate + H2O (R01082, EC 4.2.1.2). Catalysed by fumarate hydratase, class II: FH (104023923).
7. (S)-Malate <=> Oxaloacetate. (S)-Malate + NAD+ <=> Oxaloacetate + NADH + H+ (R00342, EC 1.1.1.37). Catalysed by malate dehydrogenase: MDH1 (104038424); malate dehydrogenase: MDH2 (104036347).

Pyruvate oxidation, pyruvate => acetyl-CoA (module M00307, complete in this genome):
1. Pyruvate + Thiamin diphosphate => 2-(alpha-Hydroxyethyl)thiamine diphosphate. Pyruvate + Thiamin diphosphate <=> 2-(alpha-Hydroxyethyl)thiamine diphosphate + CO2 (R00014, EC 1.2.4.1). Catalysed by pyruvate dehydrogenase E1 component subunit alpha: PDHA1 (104038889); pyruvate dehydrogenase E1 component subunit beta: PDHB (104037054).
2. 2-(alpha-Hydroxyethyl)thiamine diphosphate + Enzyme N6-(lipoyl)lysine <=> [Dihydrolipoyllysine-residue acetyltransferase] S-acetyldihydrolipoyllysine + Thiamin diphosphate (R03270, EC 1.2.4.1). Catalysed by pyruvate dehydrogenase E1 component subunit alpha: PDHA1; pyruvate dehydrogenase E1 component subunit beta: PDHB.
3. [Dihydrolipoyllysine-residue acetyltransferase] S-acetyldihydrolipoyllysine <=> Acetyl-CoA + Enzyme N6-(dihydrolipoyl)lysine. Acetyl-CoA + Enzyme N6-(dihydrolipoyl)lysine <=> CoA + [Dihydrolipoyllysine-residue acetyltransferase] S-acetyldihydrolipoyllysine (R02569, EC 2.3.1.12). Catalysed by pyruvate dehydrogenase E2 component (dihydrolipoyllysine-residue acetyltransferase): DLAT (104035946).
Alternative to steps 1-3: Pyruvate => Acetyl-CoA. Pyruvate + CoA + NAD+ <=> Acetyl-CoA + CO2 + NADH + H+ (R00209, EC 1.2.1.104). Catalysed by pyruvate dehydrogenase E1 component subunit alpha: PDHA1; pyruvate dehydrogenase E1 component subunit beta: PDHB; dihydrolipoyl dehydrogenase: DLD; pyruvate dehydrogenase E2 component (dihydrolipoyllysine-residue acetyltransferase): DLAT.
4. Enzyme N6-(dihydrolipoyl)lysine <=> Enzyme N6-(lipoyl)lysine. Reaction R07618 (DLD), as in step 3 of module M00011.

Citrate cycle (TCA cycle, Krebs cycle) (module M00009, partly present):
1. Acetyl-CoA + Oxaloacetate <=> Citrate. Reaction R00351. No gene is listed for this step.
2. Citrate <=> Isocitrate. Citrate <=> cis-Aconitate + H2O (R01325, EC 4.2.1.3). Catalysed by aconitate hydratase: ACO1 (104034426), ACO2 (104035756). Then: Isocitrate <=> cis-Aconitate + H2O (R01900, EC 4.2.1.3). Catalysed by aconitate hydratase: ACO1, ACO2. Alternatively: Citrate <=> Isocitrate (R01324, EC 4.2.1.3). Catalysed by aconitate hydratase: ACO1, ACO2.
3. Isocitrate => 2-Oxoglutarate. Isocitrate + NADP+ <=> Oxalosuccinate + NADPH + H+ (R01899, EC 1.1.1.42). Catalysed by isocitrate dehydrogenase: IDH1 (104033596). Then: Oxalosuccinate <=> 2-Oxoglutarate + CO2 (R00268, EC 1.1.1.42). Catalysed by isocitrate dehydrogenase: IDH1. Alternatively: Isocitrate + NADP+ <=> 2-Oxoglutarate + CO2 + NADPH + H+ (R00267, EC 1.1.1.42). Catalysed by isocitrate dehydrogenase: IDH1. Alternatively: Isocitrate + NAD+ <=> 2-Oxoglutarate + CO2 + NADH + H+ (R00709, EC 1.1.1.41). Catalysed by isocitrate dehydrogenase (NAD+): IDH3B (104031634), IDH3A (104036141).
4. 2-Oxoglutarate + Enzyme N6-(lipoyl)lysine => [Dihydrolipoyllysine-residue succinyltransferase] S-succinyldihydrolipoyllysine. Reaction R00621 (OGDH), as in step 1 of module M00011. Then: Reaction R03316 (OGDH), as in step 1 of module M00011. Alternatively: Reaction R01700 (OGDH), as in step 1 of module M00011.
5. [Dihydrolipoyllysine-residue succinyltransferase] S-succinyldihydrolipoyllysine <=> Succinyl-CoA + Enzyme N6-(dihydrolipoyl)lysine. Reaction R02570 (DLST), as in step 2 of module M00011.
6. Enzyme N6-(dihydrolipoyl)lysine <=> Enzyme N6-(lipoyl)lysine. Reaction R07618 (DLD), as in step 3 of module M00011.
7. Succinyl-CoA <=> Succinate. Reaction R00432 (SUCLG1, SUCLG2, SUCLA2), as in step 4 of module M00011. Alternatively: Reaction R00727 (SUCLG1, SUCLG2, SUCLA2), as in step 4 of module M00011.
8. Succinate <=> Fumarate. Reaction R02164 (SDHA, SDHB, SDHC, SDHD), as in step 5 of module M00011.
9. Fumarate <=> (S)-Malate. Reaction R01082 (FH), as in step 6 of module M00011.
10. (S)-Malate <=> Oxaloacetate. Reaction R00342 (MDH1, MDH2), as in step 7 of module M00011.

Further reactions:
Acetyl-CoA + Oxaloacetate <=> Citrate. ATP + Citrate + CoA <=> ADP + Orthophosphate + Acetyl-CoA + Oxaloacetate (R00352, EC 2.3.3.8). Catalysed by ATP citrate (pro-S)-lyase: ACLY (104037142).
Oxaloacetate => Phosphoenolpyruvate. GTP + Oxaloacetate <=> GDP + Phosphoenolpyruvate + CO2 (R00431, EC 4.1.1.32). Catalysed by phosphoenolpyruvate carboxykinase (GTP): PCK1 (104032917).
Oxaloacetate => Phosphoenolpyruvate. ITP + Oxaloacetate <=> IDP + Phosphoenolpyruvate + CO2 (R00726, EC 4.1.1.32). Catalysed by phosphoenolpyruvate carboxykinase (GTP): PCK1.

Modules complete in this genome:
Citrate cycle, second carbon oxidation, 2-oxoglutarate => oxaloacetate (M00011)
Gluconeogenesis, oxaloacetate => fructose-6P (M00003)
Pyruvate oxidation, pyruvate => acetyl-CoA (M00307)
